UDP-alpha-D-glucuronate biosynthesis in Streptomyces ferrugineus

Class: Nucleotide-sugar biosynthesis. Proteins placed by automatic annotation (unreviewed entries).

Sub-pathway: UDP-alpha-D-glucuronate from UDP-alpha-D-glucose
Step 1 of 1: UDP-glucose 6-dehydrogenase (EC 1.1.1.22). Genes: IM697_05760 (A0A7M2SNI2)
  UDP-alpha-D-glucose + 2 NAD(+) + H2O = UDP-alpha-D-glucuronate + 2 NADH + 3 H(+) [RHEA:23596]
